Organism: Hordeum vulgare
Source: MapMan bin assignment (PLAZA 5.0)

Subunit U2AF1/U2AF35 (3):
Horvu_MOREX_3H01G360500, Horvu_MOREX_1H01G565900, Horvu_MOREX_5H01G428000

Large subunit U2AF2/U2AF65 (3):
Horvu_MOREX_4H01G188500, Horvu_MOREX_4H01G231900, Horvu_MOREX_5H01G536100

MapMan bin: RNA processing > pre-mRNA splicing > U2-type-intron-specific major spliceosome > U2 small nuclear ribonucleoprotein particle (snRNP) > U2AF pre-RNA splicing auxiliary factor heterodimer
Identifier: 16.2.1.2.11
Parent bin: RNA processing > pre-mRNA splicing > U2-type-intron-specific major spliceosome > U2 small nuclear ribonucleoprotein particle (snRNP)
Child terms with annotated genes: RNA processing > pre-mRNA splicing > U2-type-intron-specific major spliceosome > U2 small nuclear ribonucleoprotein particle (snRNP) > U2AF pre-RNA splicing auxiliary factor heterodimer > small subunit U2AF1/U2AF35 (3); RNA processing > pre-mRNA splicing > U2-type-intron-specific major spliceosome > U2 small nuclear ribonucleoprotein particle (snRNP) > U2AF pre-RNA splicing auxiliary factor heterodimer > large subunit U2AF2/U2AF65 (3)
